# Glycolysis / Gluconeogenesis - Bacteroides xylanisolvens
KEGG pathway bxy00010
Organism: Bacteroides xylanisolvens (Prokaryotes > Bacteria > Bacteroidota > Bacteroides)
Projected from a reference pathway through KEGG orthologs, so not all of it need apply to this organism.
Class: Metabolism > Carbohydrate metabolism

[Glycolysis (Embden-Meyerhof pathway), glucose => pyruvate (module M00001, complete in this genome)]
(1) alpha-D-Glucose => alpha-D-Glucose 6-phosphate. ATP + alpha-D-Glucose <=> ADP + alpha-D-Glucose 6-phosphate (R01786, EC 2.7.1.1, 2.7.1.2). Catalysed by hexokinase: BXY_18040; glucokinase: BXY_11840, BXY_17300, BXY_26120, BXY_37610.
(2) alpha-D-Glucose 6-phosphate <=> D-Fructose 6-phosphate (R13199, EC 5.3.1.9). Catalysed by glucose-6-phosphate isomerase: BXY_11650.
(3) D-Fructose 6-phosphate => D-Fructose 1,6-bisphosphate. ATP + D-Fructose 6-phosphate <=> ADP + D-Fructose 1,6-bisphosphate (R00756, EC 2.7.1.11). Catalysed by 6-phosphofructokinase 1: BXY_12410; ATP-dependent phosphofructokinase / diphosphate-dependent phosphofructokinase: BXY_26550.
(4) D-Fructose 1,6-bisphosphate <=> Glycerone phosphate + D-Glyceraldehyde 3-phosphate (R01068, EC 4.1.2.13). Catalysed by fructose-bisphosphate aldolase, class II: BXY_46910; fructose-bisphosphate aldolase, class I: BXY_46510.
(5) Glycerone phosphate <=> D-Glyceraldehyde 3-phosphate. D-Glyceraldehyde 3-phosphate <=> Glycerone phosphate (R01015, EC 5.3.1.1). Catalysed by triosephosphate isomerase (TIM): BXY_30400.
(6) D-Glyceraldehyde 3-phosphate <=> 3-Phospho-D-glyceroyl phosphate. D-Glyceraldehyde 3-phosphate + Orthophosphate + NAD+ <=> 3-Phospho-D-glyceroyl phosphate + NADH + H+ (R01061, EC 1.2.1.12). Catalysed by glyceraldehyde 3-phosphate dehydrogenase (phosphorylating): BXY_33470.
(7) 3-Phospho-D-glyceroyl phosphate <=> 3-Phospho-D-glycerate. ATP + 3-Phospho-D-glycerate <=> ADP + 3-Phospho-D-glyceroyl phosphate (R01512, EC 2.7.2.3). Catalysed by phosphoglycerate kinase: BXY_46720.
(8) 3-Phospho-D-glycerate <=> 2-Phospho-D-glycerate. 2-Phospho-D-glycerate <=> 3-Phospho-D-glycerate (R01518, EC 5.4.2.11, 5.4.2.12). Catalysed by 2,3-bisphosphoglycerate-dependent phosphoglycerate mutase: BXY_46520; 2,3-bisphosphoglycerate-independent phosphoglycerate mutase: BXY_27430; 2,3-bisphosphoglycerate-independent phosphoglycerate mutase: BXY_09920.
(9) 2-Phospho-D-glycerate <=> Phosphoenolpyruvate. 2-Phospho-D-glycerate <=> Phosphoenolpyruvate + H2O (R00658, EC 4.2.1.11). Catalysed by enolase 1/2/3: BXY_36890.
(10) Phosphoenolpyruvate => Pyruvate. ATP + Pyruvate <=> ADP + Phosphoenolpyruvate (R00200, EC 2.7.1.40). Catalysed by pyruvate kinase: BXY_20210.

[Further reactions]
* Oxaloacetate => Phosphoenolpyruvate. ATP + Oxaloacetate <=> ADP + Phosphoenolpyruvate + CO2 (R00341, EC 4.1.1.49). Catalysed by phosphoenolpyruvate carboxykinase (ATP): BXY_19220.
* Pyruvate <=> Acetyl-CoA. 2 Reduced ferredoxin + Acetyl-CoA + CO2 + 2 H+ <=> 2 Oxidized ferredoxin + Pyruvate + CoA (R01196, EC 1.2.7.1, 1.2.7.11). Catalysed by 2-oxoglutarate/2-oxoacid ferredoxin oxidoreductase subunit alpha: BXY_15370, BXY_19980; 2-oxoglutarate/2-oxoacid ferredoxin oxidoreductase subunit beta: BXY_15350, BXY_19990; pyruvate-ferredoxin/flavodoxin oxidoreductase: BXY_14220.
* Enzyme N6-(dihydrolipoyl)lysine <=> Enzyme N6-(lipoyl)lysine. Enzyme N6-(dihydrolipoyl)lysine + NAD+ <=> Enzyme N6-(lipoyl)lysine + NADH + H+ (R07618, EC 1.8.1.4). Catalysed by dihydrolipoyl dehydrogenase: BXY_15190, BXY_23280.
* alpha-D-Glucose <=> beta-D-Glucose (R01602, EC 5.1.3.3). Catalysed by aldose 1-epimerase: BXY_15640, BXY_15750, BXY_28200.
* beta-D-Glucose => beta-D-Glucose 6-phosphate. ATP + beta-D-Glucose <=> ADP + beta-D-Glucose 6-phosphate (R01600, EC 2.7.1.1, 2.7.1.2). Catalysed by hexokinase: BXY_18040; glucokinase: BXY_11840, BXY_17300, BXY_26120, BXY_37610.
* alpha-D-Glucose 6-phosphate <=> beta-D-Glucose 6-phosphate (R02739, EC 5.3.1.9). Catalysed by glucose-6-phosphate isomerase: BXY_11650.
* alpha-D-Glucose 6-phosphate <=> beta-D-Fructose 6-phosphate (R02740, EC 5.3.1.9). Catalysed by glucose-6-phosphate isomerase: BXY_11650.
* D-Fructose 6-phosphate <=> D-Fructose 1,6-bisphosphate. Diphosphate + D-Fructose 6-phosphate <=> Orthophosphate + D-Fructose 1,6-bisphosphate (R00764, EC 2.7.1.90). Catalysed by diphosphate-dependent phosphofructokinase: BXY_15170; ATP-dependent phosphofructokinase / diphosphate-dependent phosphofructokinase: BXY_26550.
* Pyruvate <=> Phosphoenolpyruvate. ATP + Pyruvate + Orthophosphate <=> AMP + Phosphoenolpyruvate + Diphosphate (R00206, EC 2.7.9.1). Catalysed by pyruvate, orthophosphate dikinase: BXY_02130.
* Acetyl-CoA => Acetate. ATP + Acetate + CoA <=> ADP + Acetyl-CoA + Orthophosphate (R00229, EC 6.2.1.13). Catalysed by acetate---CoA ligase (ADP-forming): BXY_20740.
* Acetate => Acetyl-CoA. ATP + Acetate + CoA <=> AMP + Diphosphate + Acetyl-CoA (R00235, EC 6.2.1.1). Catalysed by acetyl-CoA synthetase: BXY_48060.
* D-Glucose 1-phosphate => alpha-D-Glucose. D-Glucose 1-phosphate + H2O <=> alpha-D-Glucose + Orthophosphate (R00947, EC 3.1.3.10). Catalysed by glucose-1-phosphatase: BXY_16920.
* D-Glucose 1-phosphate <=> alpha-D-Glucose 6-phosphate (R00959, EC 5.4.2.2). Catalysed by phosphoglucomutase: BXY_45690.

[Modules complete in this genome]
* Glycolysis, core module involving three-carbon compounds (M00002)
* Glycolysis (Embden-Meyerhof pathway), glucose => pyruvate (M00001)
* Pyruvate oxidation, pyruvate => acetyl-CoA (M00307)
